Pathway: beta-Lactam resistance - Sphingomonas xanthus
KEGG pathway sxa01501
Organism: Sphingomonas xanthus (Prokaryotes > Bacteria > Alphaproteobacteria > Sphingomonas)
Derived from the reference map by orthology, which does not show that the pathway is active here.
Class: Human Diseases > Drug resistance: antimicrobial

The beta-lactam antibiotics are the most widely used group of antibiotics, which exert their effect by interfering with the structural crosslinking of peptidoglycans in bacterial cell walls. Over the past decades, a rapid increase in the number of beta-lactam-resistant clinical isolates is observed. Bacterial resistance to beta-lactam antibiotics can be achieved by any of the following strategies: producing inactivating enzymes called beta-lactamases, altering the beta-lactam targets of penicillin-binding proteins (PBPs), reducing transport of beta-lactams into the periplasmic space via changes in porins, and using the mechanisms for exclusion of beta-lactams by way of efflux pumps. Resistance may result from intrinsic properties of organisms, through gene mutations, and through plasmid- and transposon-specified genes.

## Interactions and regulation (reference wiring, genes placed by orthology)
  Key: -> activation, -| inhibition, => induced expression, =| repressed expression, --- binding, -+- dissociation, ..> indirect effect, -/- lost interaction, ... state change.
  FMM02_08800 [ampC] -| beta-Lactam antibiotics
  beta-Lactam antibiotics -> FMM02_08775 [ampG] (indirect effect)
  FMM02_08775 [ampG] -> nagZ (indirect effect)

## Genes
  FMM02_08775: AmpG family muropeptide MFS transporter [K08218]
  nagZ (FMM02_03705): beta-N-acetylhexosaminidase [K01207; EC 3.2.1.52]
  FMM02_08800: beta-lactamase family protein [K01467; EC 3.5.2.6]

## Modules complete in this genome
  beta-Lactam resistance, Bla system (M00627)
